# RNA processing > organelle machinery > pre-mRNA splicing > plastidial RNA splicing > group-II intron splicing > CRS2-CAF splicing factor complexes

Organism: Setaria viridis
Source: MapMan bin assignment (PLAZA 5.0)

RNA processing > organelle machinery > pre-mRNA splicing > plastidial RNA splicing > group-II intron splicing > CRS2-CAF splicing factor complexes > component CRS2 (1):
- LOC117858332 (chloroplastic group IIB intron splicing facilitator CRS2, chloroplastic)

RNA processing > organelle machinery > pre-mRNA splicing > plastidial RNA splicing > group-II intron splicing > CRS2-CAF splicing factor complexes > component CAF (2):
LOC117837777, LOC117856959

Identifier: 16.11.4.1.1.9
Parent bin: RNA processing > organelle machinery > pre-mRNA splicing > plastidial RNA splicing > group-II intron splicing
Child terms with annotated genes: RNA processing > organelle machinery > pre-mRNA splicing > plastidial RNA splicing > group-II intron splicing > CRS2-CAF splicing factor complexes > component CRS2 (1); RNA processing > organelle machinery > pre-mRNA splicing > plastidial RNA splicing > group-II intron splicing > CRS2-CAF splicing factor complexes > component CAF (2)
